GMP biosynthesis in Fusarium flagelliforme

Class: Purine metabolism. Proteins placed by automatic annotation (unreviewed entries).

Sub-pathway: GMP from XMP (L-Gln route)
Step 1 of 1: GMP synthase (glutamine-hydrolyzing) (EC 6.3.5.2). Genes: FIE12Z_7466 (A0A395MMH4)
  XMP + L-glutamine + ATP + H2O = GMP + L-glutamate + AMP + diphosphate + 2 H(+) [RHEA:11680]
